Cysteine biosynthesis in Oceanithermus profundus DSM 14977

Genome GCF_000183745.1 (Deinococcota); 2 of 8 orthologous groups present.

- CysE, Serine acetyltransferase (COG1045; EC 2.3.1.30): OCEPR_RS10105 (WP_013458622.1, 280 aa)
- CysK, Cysteine synthase (COG0031; EC 2.5.1.47): OCEPR_RS03005 (WP_013457228.1, 303 aa)
Not found in this genome: CysN (COG2895), MET3 (COG2046), CysC (COG0529), CysH (COG0175), CysJ (COG0369), CysI (COG0155)
